EMBL GEMs Microvirga flocculans ATCC BAA 817: Murein Biosynthesis
Organism: Microvirga flocculans ATCC BAA 817
12 reactions and 10 genes.
The model file names no subsystems; reactions are grouped by the subsystem or pathway that their identifiers have in BiGG, VMH, KEGG or MetaCyc, so a group may be only a fragment of its pathway.

1. Murein D,D-carboxypeptidase (murein5p3p) (periplasm), EC 3.4.16.4
   H2O + Two linked disacharide pentapeptide and tripeptide murein units (uncrosslinked, middle of chain) -> D-Alanine + Two linked disacharide tetrapeptide and tripeptide murein units (uncrosslinked, middle of chain)  (periplasm)
   Genes: WP_027315968.1 or WP_027317247.1 or WP_051435271.1

2. Murein polymerizing transglycosylase
   2 Undecaprenyl-diphospho-N-acetylmuramoyl-(N-acetylglucosamine)-L-ala-D-glu-meso-2,6-diaminopimeloyl-D-ala-D-ala [cytosol] -> 2 H+ [cytosol] + 2 Undecaprenyl diphosphate [cytosol] + Two linked disacharide pentapeptide murein units (uncrosslinked, middle of chain) [periplasm]
   Genes: WP_027314456.1 or WP_035458758.1 or WP_035459125.1 or WP_035459924.1 or WP_035460044.1 or WP_051435274.1 or (WP_027317018.1 and WP_035459125.1) or (WP_027317018.1 and WP_051435274.1)

3. Murein crosslinking transpeptidase 1A:(A2pm->D-ala) (periplasm)
   Two linked disacharide pentapeptide murein units (uncrosslinked, middle of chain) -> D-Alanine + Two disacharide linked murein units, pentapeptide crosslinked tetrapeptide (A2pm->D-ala) (middle of chain)  (periplasm)
   Genes: WP_035459924.1 or WP_051435274.1

4. Murein D,D-carboxypeptidase (murein5px4p) (periplasm), EC 3.4.16.4
   H2O + Two disacharide linked murein units, pentapeptide crosslinked tetrapeptide (A2pm->D-ala) (middle of chain) -> D-Alanine + Two disacharide linked murein units, tetrapeptide corsslinked tetrapeptide (A2pm->D-ala) (middle of chain)  (periplasm)
   Genes: WP_027315968.1 or WP_027317247.1 or WP_051435271.1

5. Murein L,D-carboxypeptidase (murein5px4p) (periplasm), EC 3.4.17.13
   H2O + Two disacharide linked murein units, pentapeptide crosslinked tetrapeptide (A2pm->D-ala) (middle of chain) -> D-Alanyl-D-alanine + Two disacharide linked murein units, tripeptide crosslinked tetrapeptide (A2pm->D-ala) (middle of chain)  (periplasm)

6. Murein crosslinking transpeptidase 1B:(A2pm->A2pm) (periplasm)
   Two linked disacharide pentapeptide murein units (uncrosslinked, middle of chain) -> D-Alanyl-D-alanine + Two disacharide linked murein units, pentapeptide corsslinked tripeptide (A2pm->A2pm) (middle of chain)  (periplasm)
   Genes: WP_035459924.1 or WP_051435274.1

7. Murein L,D-carboxypeptidase (murein5px3p) (periplasm), EC 3.4.17.13
   H2O + Two disacharide linked murein units, pentapeptide corsslinked tripeptide (A2pm->A2pm) (middle of chain) -> D-Alanyl-D-alanine + Two disacharide linked murein units, tripeptide crosslinked tripeptide (A2pm->A2pm) (middle of chain)  (periplasm)

8. Murein D,D-carboxypeptidase (murein5p5p) (periplasm), EC 3.4.16.4
   H2O + Two linked disacharide pentapeptide murein units (uncrosslinked, middle of chain) -> D-Alanine + Two linked disacharide pentapeptide and tetrapeptide murein units (uncrosslinked, middle of chain)  (periplasm)
   Genes: WP_027315968.1 or WP_027317247.1 or WP_051435271.1

9. Murein D,D-carboxypeptidase (murein5p4p) (periplasm), EC 3.4.16.4
   H2O + Two linked disacharide pentapeptide and tetrapeptide murein units (uncrosslinked, middle of chain) -> D-Alanine + Two linked disacharide tetrapeptide murein units (uncrosslinked, middle of chain)  (periplasm)
   Genes: WP_027315968.1 or WP_027317247.1 or WP_051435271.1

10. Murein polymerizing transglycosylase 2 (three linked units)
   Undecaprenyl-diphospho-N-acetylmuramoyl-(N-acetylglucosamine)-L-ala-D-glu-meso-2,6-diaminopimeloyl-D-ala-D-ala [cytosol] + Two linked disacharide pentapeptide murein units (uncrosslinked, middle of chain) [periplasm] -> H+ [cytosol] + Undecaprenyl diphosphate [cytosol] + Three linked disacharide pentapeptide murein units (uncrosslinked, middle of chain) [periplasm]
   Genes: WP_035459125.1 or WP_035459924.1 or WP_051435274.1 or (WP_027317018.1 and WP_035459125.1) or (WP_027317018.1 and WP_051435274.1)

11. Murein crosslinking transpeptidase 1A:(A2pm->D-ala) (periplasm)
   Three linked disacharide pentapeptide murein units (uncrosslinked, middle of chain) -> 2 D-Alanine + Three disacharide linked murein units (pentapeptide crosslinked tetrapeptide (A2pm->D-ala) tetrapeptide corsslinked tetrapeptide (A2pm->D-ala)) (middle of chain)  (periplasm)
   Genes: WP_035459924.1 or WP_051435274.1

12. Murein D,D-carboxypeptidase (murein5px4px4p) (periplasm), EC 3.4.16.4
   H2O + Three disacharide linked murein units (pentapeptide crosslinked tetrapeptide (A2pm->D-ala) tetrapeptide corsslinked tetrapeptide (A2pm->D-ala)) (middle of chain) -> D-Alanine + Three disacharide linked murein units (tetrapeptide crosslinked tetrapeptide (A2pm->D-ala) & tetrapeptide corsslinked tetrapeptide (A2pm->D-ala)) (middle of chain)  (periplasm)
   Genes: WP_027315968.1 or WP_027317247.1 or WP_051435271.1